Organism: Gimesia chilikensis. Proteins placed by automatic annotation (unreviewed entries).

Member: tRNA (guanine(46)-N(7))-methyltransferase (EC 2.1.1.33). Genes: trmB (HG66A1_04310, A0A517PH43)
  guanosine(46) in tRNA + S-adenosyl-L-methionine = N(7)-methylguanosine(46) in tRNA + S-adenosyl-L-homocysteine [RHEA:42708]

Pathway: N(7)-methylguanine-tRNA biosynthesis (trna modification) in Gimesia chilikensis.
